D-tagatose 6-phosphate degradation in Faecalibacillus faecis

Class: Carbohydrate metabolism. Proteins placed by automatic annotation (unreviewed entries).

Sub-pathway: D-glyceraldehyde 3-phosphate and glycerone phosphate from D-tagatose 6-phosphate
Step 1 of 2: tagatose-6-phosphate kinase (EC 2.7.1.144). Genes: pfkB (C7U55_06780, A0A2T3FZA1)
  D-tagatofuranose 6-phosphate + ATP = D-tagatofuranose 1,6-bisphosphate + ADP + H(+) [RHEA:12420]
